A KEGG organism pathway
Organism: Yersinia enterocolitica FORC_002 (Prokaryotes > Bacteria > Enterobacteria > Yersinia)
Derived from the reference map by orthology, which does not show that the pathway is active here.

Interactions and regulation (reference wiring, genes placed by orthology)
- Key: -> activation, -| inhibition, => induced expression, =| repressed expression, --- binding, -+- dissociation, ..> indirect effect, -/- lost interaction, ... state change.
- Sulfate/Thiosulfate is linked to the complex of FORC2_1220 [cysA] + FORC2_1219 [cysW] + FORC2_1218 [cysU] + FORC2_1217 [cysP] (relation type not given)
- Orthophosphate is linked to the complex of FORC2_1134 [pstB]/FORC2_4110 [pstB] + FORC2_1133 [pstA]/FORC2_4109 [pstA] + FORC2_1132 [pstC]/FORC2_4108 [pstC] + FORC2_3136 [pstS]/FORC2_4107 [pstS] (relation type not given)
- L-Lysine/L-Arginine/L-Ornithine is linked to the complex of FORC2_1368 [hisQ]/FORC2_2069 [hisQ] + FORC2_1369 [hisM]/FORC2_2068 [hisM] + FORC2_1370 [hisP] (relation type not given)
- L-Glutamine is linked to the complex of FORC2_2827 [glnQ] + FORC2_2826 [glnP] + FORC2_2825 [glnH] (relation type not given)
- Orthophosphoric monoester is linked to the complex of FORC2_2859 [phnC] + FORC2_2856 [phnE]/FORC2_2857 [phnE] + FORC2_2858 [phnD] (relation type not given)
- L-Histidine is linked to the complex of FORC2_1370 [hisP] + FORC2_1368 [hisQ]/FORC2_2069 [hisQ] + FORC2_1369 [hisM]/FORC2_2068 [hisM] + FORC2_1367 [hisJ]/FORC2_2070 [hisJ] (relation type not given)
- Lipopolysaccharide is linked to FORC2_0132 [wzm] (relation type not given)
- Taurine is linked to the complex of FORC2_0247 [tauB] + FORC2_0248 [tauC] + FORC2_0246 [tauA] (relation type not given)
- L-Arginine is linked to the complex of FORC2_1532 [artP] + FORC2_1530 [artQ] + FORC2_1529 [artM] + FORC2_1531 [artI] + FORC2_1527 [artJ] (relation type not given)
- L-Glutamate/L-Aspartate is linked to the complex of FORC2_2978 [gltL] + FORC2_2976 [gltJ] + FORC2_2977 [gltK] + FORC2_2975 [gltI] (relation type not given)
- Thiamine is linked to the complex of FORC2_3457 [thiQ] + FORC2_3456 [thiP] + FORC2_3455 [thiB] (relation type not given)
- Fe3+ is linked to the complex of FORC2_1259 [afuC]/FORC2_2620 [afuC] + FORC2_1260 [afuB]/FORC2_2619 [afuB] + FORC2_1261 [afuA]/FORC2_2618 [afuA] (relation type not given)
- Molybdate is linked to the complex of FORC2_2896 [modF] + FORC2_2891 [modC] + FORC2_2892 [modB] + FORC2_2893 [modA] (relation type not given)
- L-Cystine is linked to the complex of FORC2_2499 [tcyC] + FORC2_2500 [tcyB] + FORC2_2501 [tcyA] (relation type not given)
- L-Amino acid is linked to the complex of FORC2_0352 [aapP] + FORC2_0353 [aapM] + FORC2_0354 [aapQ] + FORC2_0355 [aapJ] (relation type not given)
- Lipoprotein is linked to the complex of FORC2_1688 [lolD] + FORC2_1687 [lolC_E_F]/FORC2_1689 [lolC_E_F] (relation type not given)
- Putrescine is linked to the complex of FORC2_1524 [potI] + FORC2_1522 [potG] + FORC2_1521 [potF] + FORC2_1523 [potH] (relation type not given)
- Lipopolysaccharide is linked to the complex of FORC2_0450 [lptB] + FORC2_3590 [lptG] + FORC2_3591 [lptF] (relation type not given)
- Heme is linked to the complex of FORC2_1312 [ccmA] + FORC2_1313 [ccmB] + FORC2_1314 [ccmC] (relation type not given)
- Maltose/Maltodextrin is linked to the complex of FORC2_0326 [malK]/FORC2_3626 [msmX] + FORC2_0323 [malG] + FORC2_0324 [malF] + FORC2_0325 [malE] (relation type not given)
- Betaine/Choline/L-Proline is linked to the complex of FORC2_0928 [proV] + FORC2_0927 [proW] + FORC2_0926 [proX] (relation type not given)
- Betaine/Choline/L-Proline is linked to the complex of FORC2_2844 [opuA] + FORC2_2843 [opuBD]/FORC2_2845 [opuBD] + FORC2_2846 [opuC] (relation type not given)
- Galactose oligosaccharide/Cyclomaltodextrin/Maltodextrin is linked to FORC2_0326 [malK]/FORC2_3626 [msmX] (relation type not given)
- L-Valine/L-Leucine/L-Isoleucine is linked to the complex of FORC2_3869 [livF] + FORC2_3870 [livG] + FORC2_3871 [livM] + FORC2_3872 [livH] + FORC2_3280 [livK]/FORC2_3873 [livK] (relation type not given)
- Melibiose/Raffinose/Isomaltotriose is linked to FORC2_3626 [msmX] (relation type not given)
- Mannitol/D-Sorbitol is linked to FORC2_0326 [malK]/FORC2_3626 [msmX] (relation type not given)
- D-Methionine is linked to the complex of FORC2_0897 [metN]/FORC2_1504 [metN]/FORC2_4124 [metN] + FORC2_0896 [metI]/FORC2_1505 [metI]/FORC2_4123 [metI] + FORC2_0895 [metQ]/FORC2_1503 [metQ]/FORC2_4125 [metQ] (relation type not given)
- Urea is linked to the complex of FORC2_2850 [urtE]/FORC2_2883 [urtE]/FORC2_3278 [urtE] + FORC2_2851 [urtD]/FORC2_3277 [urtD] + FORC2_2852 [urtC]/FORC2_3276 [urtC] + FORC2_2853 [urtB]/FORC2_3275 [urtB] + FORC2_2854 [urtA]/FORC2_3274 [urtA] (relation type not given)
- Sucrose/Maltose/alpha,alpha-Trehalose is linked to FORC2_3626 [msmX] (relation type not given)
- Pectate/D-Galacturonate is linked to the complex of FORC2_2254 [togA] + FORC2_2253 [togN] + FORC2_2252 [togM] + FORC2_2255 [togB] (relation type not given)
- Oligopeptide is linked to the complex of FORC2_1944 [oppF] + FORC2_1943 [oppD] + FORC2_1942 [oppC] + FORC2_1941 [oppB] + FORC2_1939 [oppA]/FORC2_1940 [oppA]/FORC2_2132 [oppA] (relation type not given)
- Dipeptide/Heme/5-Aminolevulinate is linked to the complex of FORC2_0096 [dppF] + FORC2_0095 [dppD] + FORC2_0094 [dppC] + FORC2_0093 [dppB] + FORC2_0092 [dppA] (relation type not given)
- alpha,alpha-Trehalose/Maltose is linked to FORC2_0326 [malK] (relation type not given)
- Cellobiose is linked to FORC2_3626 [msmX] (relation type not given)
- alpha-1,5-L-Arabinobiose/alpha-1,5-L-Arabinotriose/alpha-1,5-L-Arabinotetraose is linked to FORC2_3626 [msmX] (relation type not given)
- Chitobiose is linked to FORC2_3626 [msmX] (relation type not given)
- Phospholipid is linked to the complex of FORC2_0456 [mlaF]/FORC2_1268 [mlaF] + FORC2_0457 [mlaE]/FORC2_1267 [mlaE] + FORC2_0459 [mlaC] + FORC2_0458 [mlaD]/FORC2_1269 [mlaD] + FORC2_0460 [mlaB] (relation type not given)
- Vitamin B12 is linked to the complex of FORC2_2216 [btuD] + FORC2_2218 [btuC] + FORC2_3361 [btuF] (relation type not given)
- Coelichelin/Fe-enterobactin is linked to the complex of FORC2_0634 [fepB] + FORC2_0633 [fepD] + FORC2_0631 [fepC] + FORC2_0632 [fepG] (relation type not given)
- Fe(III)hydroxamate is linked to the complex of FORC2_3367 [fhuD] + FORC2_3366 [fhuB] + FORC2_3368 [fhuC] (relation type not given)
- D-Glucose/D-Mannose is linked to FORC2_3626 [msmX] (relation type not given)
- Zinc cation is linked to the complex of FORC2_1873 [znuC] + FORC2_1872 [znuB] + FORC2_1874 [znuA] (relation type not given)
- Fe2+/Manganese is linked to the complex of FORC2_2236 [sitB] + FORC2_2238 [sitD] + FORC2_2237 [sitC] + FORC2_2235 [sitA] (relation type not given)
- L-Arabinose is linked to the complex of FORC2_2024 [araG] + FORC2_2025 [araH] + FORC2_2023 [araF] (relation type not given)
- Methyl beta-D-galactoside is linked to the complex of FORC2_2794 [mglA] + FORC2_2793 [mglC] + FORC2_2795 [mglB] (relation type not given)
- D-Xylose is linked to the complex of FORC2_0054 [xylG] + FORC2_0055 [xylH] + FORC2_0053 [xylF] (relation type not given)
- AI-2/D-Ribose/D-Xylose is linked to the complex of FORC2_2588 [rbsA]/FORC2_4085 [rbsA] + FORC2_2586 [rbsC] group (FORC2_2586 [rbsC], FORC2_2587 [rbsC], FORC2_2642 [rbsC], FORC2_2644 [rbsC], FORC2_4084 [rbsC]) + FORC2_2589 [rbsB]/FORC2_2643 [rbsB]/FORC2_4083 [rbsB] (relation type not given)
- D-Galactofuranose is linked to the complex of FORC2_3958 [ytfQ] + FORC2_3957 [ytfR] + FORC2_3955 [ytfT]/FORC2_3956 [ytfT] (relation type not given)
- Cobalt ion is linked to the complex of FORC2_2692 [cbiQ] + FORC2_2694 [cbiM] + FORC2_2691 [cbiO] + FORC2_2693 [cbiN] (relation type not given)
- Nickel is linked to the complex of FORC2_2692 [cbiQ] + FORC2_2694 [cbiM] + FORC2_2691 [cbiO] (relation type not given)
- Erythritol is linked to the complex of FORC2_3249 [eryE] + FORC2_3248 [eryF] + FORC2_3251 [eryG] (relation type not given)
- AI-2 is linked to the complex of FORC2_3561 [lsrA] + FORC2_3563 [lsrD] + FORC2_3562 [lsrC] + FORC2_3564 [lsrB] (relation type not given)
- sn-Glycerol 3-phosphate is linked to the complex of FORC2_3859 [ugpC] + FORC2_3860 [ugpE] + FORC2_3861 [ugpA] + FORC2_3862 [ugpB] (relation type not given)

Genes
- FORC2_1217: thiosulfate transporter subunit [K02048]
- FORC2_4008: sulfate transporter subunit [K23163]
- FORC2_1218: sulfate/thiosulfate transporter subunit [K02046]
- FORC2_1219: sulfate/thiosulfate transporter permease subunit [K02047]
- FORC2_1220: sulfate/thiosulfate transporter subunit [K02045; EC 7.3.2.3]
- FORC2_0246: taurine ABC transporter substrate-binding protein [K15551]
- FORC2_0248: taurine transporter subunit [K15552]
- FORC2_0247: taurine transporter ATP-binding subunit [K10831; EC 7.6.2.7]
- FORC2_2893: molybdate transporter [K02020]
- FORC2_2892: molybdate ABC transporter permease [K02018]
- FORC2_2891: molybdate transporter ATP-binding protein [K02017; EC 7.3.2.5]
- FORC2_2896: molybdenum ABC transporter ATP-binding protein [K05776]
- FORC2_1261: iron ABC transporter substrate-binding protein [K02012]
- FORC2_2618: hypothetical protein [K02012]
- FORC2_1260: iron ABC transporter permease [K02011]
- FORC2_2619: iron ABC transporter permease [K02011]
- FORC2_1259: amino acid ABC transporter substrate-binding protein [K02010; EC 7.2.2.7]
- FORC2_2620: ferric transporter ATP-binding subunit [K02010; EC 7.2.2.7]
- FORC2_3455: thiamine ABC transporter substrate-binding protein [K02064]
- FORC2_3456: thiamine ABC transporter permease [K02063]
- FORC2_3457: thiamine ABC transporter ATP-binding protein [K02062; EC 7.6.2.15]
- FORC2_1521: spermidine/putrescine ABC transporter substrate-binding protein [K11073]
- FORC2_1524: spermidine/putrescine ABC transporter permease [K11074]
- FORC2_1523: spermidine/putrescine ABC transporter permease [K11075]
- FORC2_1522: putrescine transporter ATP-binding subunit [K11076; EC 7.6.2.16]
- FORC2_0926: glycine/betaine ABC transporter substrate-binding protein [K02002]
- FORC2_0927: glycine/betaine ABC transporter permease [K02001]
- FORC2_0928: glycine/betaine ABC transporter ATP-binding protein [K02000; EC 7.6.2.9]
- FORC2_2846: ABC transporter [K05845]
- FORC2_2843: osmoprotectant uptake system permease [K05846]
- FORC2_2845: osmoprotectant uptake system permease [K05846]
- FORC2_2844: ATP-binding protein [K05847; EC 7.6.2.9]
- FORC2_0325: sugar ABC transporter substrate-binding protein [K10108]
- FORC2_0324: maltose transporter membrane protein [K10109]
- FORC2_0323: maltose transporter permease [K10110]
- FORC2_0326: maltose/maltodextrin transporter ATP-binding protein [K10111; EC 7.5.2.-]
- FORC2_3626: sugar ABC transporter ATP-binding protein [K10112; EC 7.5.2.-]
- FORC2_2255: sugar ABC transporter substrate-binding protein [K10192]
- FORC2_2252: sugar ABC transporter permease [K10193]
- FORC2_2253: sugar ABC transporter permease [K10194]
- FORC2_2254: sugar ABC transporter ATP-binding protein [K10195]
- FORC2_0459: ABC transporter substrate-binding protein [K07323]
- FORC2_0458: phospholipid ABC transporter substrate-binding protein [K02067]
- FORC2_1269: ABC transporter permease [K02067]
- FORC2_0457: ABC transporter permease [K02066]
- FORC2_1267: ABC transporter permease [K02066]
- FORC2_0460: anti-sigma B factor antagonist [K07122]
- FORC2_0456: ABC transporter ATP-binding protein [K02065]
- FORC2_1268: iron ABC transporter ATP-binding protein [K02065]
- FORC2_2589: ABC transporter substrate-binding protein [K10439]
- FORC2_2643: sugar ABC transporter substrate-binding protein [K10439]
- FORC2_4083: D-ribose transporter subunit RbsB [K10439]
- FORC2_2586: ABC transporter permease [K10440]
- FORC2_2587: membrane protein [K10440]
- FORC2_2642: ABC transporter permease [K10440]
- FORC2_2644: ABC transporter permease [K10440]
- FORC2_4084: ribose ABC transporter permease [K10440]
- FORC2_2588: sugar ABC transporter ATPase [K10441; EC 7.5.2.7]
- FORC2_4085: sugar ABC transporter ATP-binding protein [K10441; EC 7.5.2.7]
- FORC2_4086: D-ribose pyranase [K06726; EC 5.4.99.62]
- FORC2_2023: sugar ABC transporter substrate-binding protein [K10537]
- FORC2_2025: L-arabinose transporter permease [K10538]
- FORC2_2024: L-arabinose transporter ATP-binding protein [K10539; EC 7.5.2.12]
- FORC2_3958: sugar ABC transporter substrate-binding protein [K23508]
- FORC2_3955: ABC transporter permease [K23509]
- FORC2_3956: sugar ABC transporter permease [K23509]
- FORC2_3957: sugar ABC transporter ATP-binding protein [K10820; EC 7.5.2.9]
- FORC2_2795: sugar ABC transporter substrate-binding protein [K10540]
- FORC2_2793: beta-methylgalactoside transporter permease [K10541]
- FORC2_2794: sugar ABC transporter ATP-binding protein [K10542; EC 7.5.2.11]
- FORC2_0053: D-xylose transporter subunit XylF [K10543]
- FORC2_0055: sugar ABC transporter permease [K10544]
- FORC2_0054: xylose transporter [K10545; EC 7.5.2.10]
- FORC2_3251: sugar ABC transporter substrate-binding protein [K17202]
- FORC2_3248: sugar ABC transporter permease [K17203]
- FORC2_3249: sugar ABC transporter ATP-binding protein [K17204]
- FORC2_3862: glycerol-3-phosphate ABC transporter substrate-binding protein [K05813]
- FORC2_3861: glycerol-3-phosphate transporter permease [K05814]
- FORC2_3860: glycerol-3-phosphate transporter membrane protein [K05815]
- FORC2_3859: glycerol-3-phosphate transporter ATP-binding subunit [K05816; EC 7.6.2.10]
- FORC2_3136: phosphate ABC transporter substrate-binding protein [K02040]
- FORC2_4107: phosphate ABC transporter substrate-binding protein [K02040]
- FORC2_1132: phosphate ABC transporter permease [K02037]
- FORC2_4108: phosphate transporter permease subunit PstC [K02037]
- FORC2_1133: phosphate ABC transporter permease [K02038]
- FORC2_4109: phosphate transporter permease subunit PtsA [K02038]
- FORC2_1134: phosphate ABC transporter ATP-binding protein [K02036; EC 7.3.2.1]
- FORC2_4110: phosphate ABC transporter ATP-binding protein [K02036; EC 7.3.2.1]
- FORC2_2858: phosphonate ABC transporter substrate-binding protein [K02044]
- FORC2_2856: phosphonate ABC transporter permease [K02042]
- FORC2_2857: phosphonate ABC transporter permease [K02042]
- FORC2_2859: phosphonate ABC transporter ATP-binding protein [K02041; EC 7.3.2.2]
- FORC2_1369: amino acid ABC transporter permease [K10015]
- FORC2_2068: polar amino acid ABC transporter permease [K10015]
- FORC2_1368: amino acid ABC transporter permease [K10016]
- FORC2_2069: ABC transporter [K10016]
- FORC2_1370: amino acid transporter [K10017; EC 7.4.2.1]
- FORC2_1367: histidine ABC transporter substrate-binding protein HisJ [K10014]
- FORC2_2070: ABC transporter substrate-binding protein [K10014]
- FORC2_2825: glutamine ABC transporter substrate-bindnig protein [K10036]
- FORC2_2826: glutamine ABC transporter permease [K10037]
- FORC2_2827: glutamine ABC transporter ATP-binding protein [K10038; EC 7.4.2.1]
- FORC2_1527: arginine ABC transporter substrate-binding protein [K09996]
- FORC2_1531: arginine ABC transporter substrate-binding protein [K09997]
- FORC2_1529: arginine transporter permease subunit ArtM [K09998]
- FORC2_1530: arginine transporter permease subunit ArtQ [K09999]
- FORC2_1532: arginine ABC transporter ATP-binding protein [K10000; EC 7.4.2.1]
- FORC2_2975: amino acid transporter [K10001]
- FORC2_2977: amino acid ABC transporter permease [K10002]
- FORC2_2976: amino acid ABC transporter permease [K10003]
- FORC2_2978: arginine transporter ATP-binding subunit [K10004; EC 7.4.2.1]
- FORC2_0355: amino acid ABC transporter substrate-binding protein [K09969]
- FORC2_0354: amino acid ABC transporter permease [K09970]
- FORC2_0353: amino acid ABC transporter permease [K09971]
- FORC2_0352: ABC transporter ATP-binding protein [K09972; EC 7.4.2.1]
- FORC2_2501: cystine transporter subunit [K02424]
- FORC2_2500: amino acid ABC transporter permease [K10009]
- FORC2_2499: amino acid ABC transporter ATP-binding protein [K10010; EC 7.4.2.1]
- FORC2_3280: amino acid ABC transporter substrate-binding protein [K01999]
- FORC2_3873: leucine ABC transporter substrate-binding protein [K01999]
- FORC2_3872: branched-chain amino acid transporter permease subunit LivH [K01997]
- FORC2_3871: leucine/isoleucine/valine transporter permease subunit [K01998]
- FORC2_3870: leucine/isoleucine/valine transporter ATP-binding subunit [K01995]
- FORC2_3869: leucine/isoleucine/valine transporter ATP-binding subunit [K01996]
- FORC2_0895: DL-methionine transporter substrate-binding subunit [K02073]
- FORC2_1503: metal ABC transporter substrate-binding protein [K02073]
- FORC2_4125: methionine-binding protein [K02073]
- FORC2_0896: DL-methionine transporter permease subunit [K02072]
- FORC2_1505: metal ABC transporter permease [K02072]
- FORC2_4123: methionine ABC transporter permease [K02072]
- FORC2_0897: DL-methionine transporter ATP-binding subunit [K02071]
- FORC2_1504: methionine ABC transporter ATP-binding protein [K02071]
- FORC2_4124: methionine ABC transporter ATP-binding protein [K02071]
- FORC2_2854: branched-chain amino acid ABC transporter substrate-binding protein [K11959]
- FORC2_3274: urea ABC transporter substrate-binding protein [K11959]
- FORC2_2853: urea ABC transporter permease [K11960]
- FORC2_3275: ABC transporter permease [K11960]
- FORC2_2852: amino acid ABC transporter permease [K11961]
- FORC2_3276: ABC transporter permease [K11961]
- FORC2_2851: urea ABC transporter ATP-binding protein [K11962]
- FORC2_3277: branched-chain amino acid ABC transporter ATP-binding protein [K11962]
- FORC2_2850: urea ABC transporter ATP-binding protein [K11963]
- FORC2_2883: branched-chain amino acid ABC transporter ATP-binding protein [K11963]
- FORC2_3278: ABC transporter [K11963]
- FORC2_1939: peptide ABC transporter substrate-binding protein [K15580]
- FORC2_1940: peptide ABC transporter substrate-binding protein [K15580]
- FORC2_2132: peptide ABC transporter substrate-binding protein [K15580]
- FORC2_1941: oligopeptide transporter permease [K15581]
- FORC2_1942: peptide ABC transporter permease [K15582]
- FORC2_1943: oligopeptide transporter ATP-binding component [K15583]
- FORC2_1944: peptide ABC transporter ATP-binding protein [K10823]
- FORC2_0092: peptide ABC transporter substrate-binding protein [K12368]
- FORC2_0093: peptide transporter [K12369]
- FORC2_0094: peptide transporter [K12370]
- FORC2_0095: peptide ABC transporter ATP-binding protein [K12371]
- FORC2_0096: peptide ABC transporter ATP-binding protein [K12372]
- FORC2_2148: ABC transporter substrate-binding protein [K19226]
- FORC2_2149: peptide ABC transporter permease [K19227]
- FORC2_2150: peptide ABC transporter permease [K19228]
- FORC2_2151: peptide ABC transporter ATP-binding protein [K19229]
- FORC2_2152: peptide ABC transporter ATP-binding protein [K19230]
- FORC2_1468: antibiotic ABC transporter substrate-binding protein [K13893]
- FORC2_1467: microcin ABC transporter permease [K13894]
- FORC2_1466: microcin ABC transporter permease [K13895]
- FORC2_1465: microcin ABC transporter ATP-binding protein [K13896]
- FORC2_0634: iron ABC transporter substrate-binding protein [K23185]
- FORC2_0633: ABC transporter permease [K23186]
- FORC2_0632: iron ABC transporter permease [K23187]
- FORC2_0631: iron-dicitrate transporter ATP-binding subunit [K23188; EC 7.2.2.17, 7.2.2.-]
- FORC2_3367: iron-hydroxamate transporter substrate-binding subunit [K23227]
- FORC2_3366: iron ABC transporter [K23228]
- FORC2_3368: iron-hydroxamate transporter ATP-binding subunit [K10829; EC 7.2.2.16]
- FORC2_3361: Vitamin B12-binding protein [K06858]
- FORC2_2218: Vitamin B12 import system permease BtuC [K06073]
- FORC2_2216: vitamin B12 ABC transporter ATPase [K06074; EC 7.6.2.8]
- FORC2_1874: zinc ABC transporter substrate-binding protein [K09815]
- FORC2_1872: high-affinity zinc transporter membrane component [K09816]
- FORC2_1873: zinc ABC transporter ATPase [K09817; EC 7.2.2.20]
- FORC2_2235: iron-binding protein [K11604]
- FORC2_2237: membrane protein [K11605]
- FORC2_2238: iron ABC transporter permease [K11606]
- FORC2_2236: iron ABC transporter permease [K11607]
- FORC2_2693: cobalamin biosynthesis protein CbiN [K02009]
- FORC2_2694: cobalamin biosynthesis protein CbiM [K02007]
- FORC2_2692: cobalamin biosynthesis protein CbiQ [K02008]
- FORC2_2691: cobalt transporter ATP-binding subunit [K02006]
- FORC2_3564: autoinducer 2-binding protein lsrB [K10555]
- FORC2_3562: ABC transporter permease [K10556]
- FORC2_3563: autoinducer 2 import system permease LsrD [K10557]
- FORC2_3561: ABC transporter ATP-binding protein [K10558]
- FORC2_0132: hypothetical protein [K09690]
- FORC2_1687: outer membrane-specific lipoprotein transporter subunit LolC [K09808]
- FORC2_1689: outer membrane-specific lipoprotein transporter subunit LolE [K09808]
- FORC2_1688: lipoprotein ABC transporter ATP-binding protein [K09810; EC 7.6.2.-]
- FORC2_1315: heme exporter protein D [K02196]
- FORC2_1314: heme ABC transporter permease [K02195]
- FORC2_1313: heme ABC transporter permease [K02194]
- FORC2_1312: cytochrome C biogenesis protein CcmA [K02193; EC 7.6.2.5]
- FORC2_3591: lipopolysaccharide ABC transporter permease [K07091]
- FORC2_3590: lipopolysaccharide ABC transporter permease [K11720]
- FORC2_0450: sugar ABC transporter ATP-binding protein [K06861; EC 7.5.2.5]
- FORC2_3876: cell division protein FtsX [K09811]
- FORC2_3877: cell division protein FtsE [K09812]
- FORC2_1572: lipid transporter ATP-binding/permease [K11085; EC 7.5.2.6]
- FORC2_3085: multidrug ABC transporter ATP-binding protein [K18889]
- FORC2_3084: multidrug ABC transporter ATP-binding protein [K18890]
- FORC2_3004: metal ABC transporter permease [K24821]
- FORC2_1440: ATP-binding protein [K12541]
- FORC2_3974: peptidase [K12536]
- FORC2_1551: amino acid ABC transporter permease [K16012]
- FORC2_1552: amino acid ABC transporter permease [K16013]
- FORC2_1222: macrolide transporter [K05685; EC 7.6.2.-]
- FORC2_1545: macrolide transporter [K05685; EC 7.6.2.-]
- FORC2_3307: macrolide transporter [K05685; EC 7.6.2.-]
- FORC2_3758: membrane protein [K02471]

Compounds on the reference map, across all species
Orthophosphate; L-Glutamate; D-Glucose; Heme; Manganese; Glycine; Zinc cation; L-Alanine; L-Lysine; L-Aspartate; Glutathione; Sulfate; L-Arginine; L-Glutamine; L-Serine; Copper; L-Ornithine; L-Phenylalanine; Urea; Nitrite; Sucrose; sn-Glycerol 3-phosphate; D-Fructose; Oligopeptide; Dipeptide; Choline; Glycerol; Biotin; D-Ribose; L-Leucine; Putrescine; L-Histidine; myo-Inositol; N-Acetyl-D-glucosamine; L-Proline; L-Amino acid; D-Mannose; Cobalt ion; D-Xylose; L-Valine; Cellobiose; L-Threonine; Maltose; Adenosine; Lactose; Nitrate; Taurine; Riboflavin; L-Arabinose; HCO3-; Nickel; Inosine; Uridine; Spermidine; Thiosulfate; Deoxyguanosine; D-Galacturonate; Lipopolysaccharide; Thiamine; Xylitol; Guanosine; Mannitol; L-Isoleucine; 5-Aminolevulinate; Pectate; Cytidine; Carnitine; L-Cystine; Raffinose; Erythritol; Deoxyuridine; Deoxyadenosine; Betaine; D-Sorbitol; D-Methionine; Phospholipid; Deoxycytidine; Choline sulfate; Cyclomaltodextrin; alpha,alpha-Trehalose; Orthophosphoric monoester; Hydroxyproline; Inositol 1-phosphate; 4-Trimethylammoniobutanoate; 4-Amino-5-hydroxymethyl-2-methylpyrimidine; Sodium cation; Cyanate; D-Allose; Phthalate; Xylobiose; Bacitracin; Chitobiose; Nopaline; D-Rhamnose; Xanthosine; Lipoprotein; Maltotriose; Maltodextrin; Oleandomycin; Isomaltotriose; Digalacturonate; 2-Aminoethylphosphonate; Galactose oligosaccharide; Methyl beta-D-galactoside; (E)-4-(Trimethylammonio)but-2-enoate; Octopine; Ciprofloxacin; Melibiose; Deoxyinosine; Vitamin B12; Fe(III)hydroxamate; Fe(III)dicitrate; Fe-enterobactin; Molybdate; Norfloxacin; Capsular polysaccharide; Lipo-oligosaccharide; Teichoic acid; Hemine; Sparfloxacin; Moxifloxacin; Polymyxin B; Colistin sulfate; Fe2+; Fe3+; Alkanesulfonate; Coelichelin; AI-2; Mannopine; Nickel(2+); N-Formyl-4-amino-5-aminomethyl-2-methylpyrimidine; alpha-1,5-L-Arabinobiose; alpha-1,5-L-Arabinotriose; alpha-1,5-L-Arabinotetraose; Aldotetraouronic acid; Tungstate; D-Galactofuranose; S-Methyl-L-cysteine; Maltotetraose

Name of this pathway: ABC transporters - Yersinia enterocolitica FORC_002
KEGG pathway yef02010
Class: Environmental Information Processing > Membrane transport

The ATP-binding cassette (ABC) transporters form one of the largest known protein families, and are widespread in bacteria, archaea, and eukaryotes. They couple ATP hydrolysis to active transport of a wide variety of substrates such as ions, sugars, lipids, sterols, peptides, proteins, and drugs. The structure of a prokaryotic ABC transporter usually consists of three components; typically two integral membrane proteins each having six transmembrane segments, two peripheral proteins that bind and hydrolyze ATP, and a periplasmic (or lipoprotein) substrate-binding protein. Many of the genes for the three components form operons as in fact observed in many bacterial and archaeal genomes. On the other hand, in a typical eukaryotic ABC transporter, the membrane spanning protein and the ATP-binding protein are fused, forming a multi-domain protein with the membrane-spanning domain (MSD) and the nucleotide-binding domain (NBD).
